Organism: Ceratophyllum demersum
Source: MapMan bin assignment (PLAZA 5.0)

Genes assigned to this bin (1):
- CDE12G0788

MapMan bin: Protein homeostasis > ubiquitin-proteasome system > 26S proteasome > 20S core particle > alpha-type components > component alpha type-3
Identifier: 19.2.5.1.1.3
Parent bin: Protein homeostasis > ubiquitin-proteasome system > 26S proteasome > 20S core particle > alpha-type components
